Organism: Triticum turgidum
Source: MapMan bin assignment (PLAZA 5.0)

Component PnsL1 (1):
TRITD4Av1G046780

Component PnsL2/PQL1 (2):
TRITD6Av1G125770, TRITD6Bv1G118710

Component PnsL3/PQL2 (3):
TRITD2Av1G198630, TRITD2Bv1G162090, TRITD5Av1G227400

Component PnsL4 (1):
TRITD6Av1G187370

Component PnsL5 (2):
TRITD1Av1G002210, TRITD1Bv1G001930

MapMan bin: Photosynthesis > photophosphorylation > chlororespiration > NADH dehydrogenase-like (NDH) complex > lumen subcomplex L
Identifier: 1.1.8.1.4
Parent bin: Photosynthesis > photophosphorylation > chlororespiration > NADH dehydrogenase-like (NDH) complex
Child terms with annotated genes: Photosynthesis > photophosphorylation > chlororespiration > NADH dehydrogenase-like (NDH) complex > lumen subcomplex L > component PnsL1 (1); Photosynthesis > photophosphorylation > chlororespiration > NADH dehydrogenase-like (NDH) complex > lumen subcomplex L > component PnsL2/PQL1 (2); Photosynthesis > photophosphorylation > chlororespiration > NADH dehydrogenase-like (NDH) complex > lumen subcomplex L > component PnsL3/PQL2 (3); Photosynthesis > photophosphorylation > chlororespiration > NADH dehydrogenase-like (NDH) complex > lumen subcomplex L > component PnsL4 (1); Photosynthesis > photophosphorylation > chlororespiration > NADH dehydrogenase-like (NDH) complex > lumen subcomplex L > component PnsL5 (2)
